Organism: Pyrofollis japonicus YC29, genome GCF_033097485.1 (Crenarchaeota); 3 of 12 orthologous groups of one pathway present.

- MenH, 2-succinyl-6-hydroxy-2,4-cyclohexadiene-1-carboxylate synthase (COG0596; EC 4.2.99.20): SBG41_RS05805 (WP_317894614.1, 206 aa)
- MenE/FadK, O-succinylbenzoic acid-CoA ligase (COG0318; EC 6.2.1.26): SBG41_RS01430 (WP_317895765.1, 481 aa), SBG41_RS03255 (WP_317896115.1, 469 aa)
- MenA, 1,4-dihydroxy-2-naphthoate polyprenyltransferase (COG1575; EC 2.5.1.74): SBG41_RS05660 (WP_317894585.1, 298 aa)
Not found in this genome: MenF (COG1169), MenD (COG1165), MenC (COG1441), MenB (COG0447), FadM (COG0824), MqnA (COG1427), Add (COG1816), MtnN (COG0775), MqnD (COG2107)

Pathway or system: Menaquinone biosynthesis.
